Protein lipoylation via endogenous pathway in Limosilactobacillus ingluviei

Class: Protein modification. Proteins placed by automatic annotation (unreviewed entries).

Sub-pathway: protein N(6)-(lipoyl)lysine from octanoyl-[acyl-carrier-protein]
Step 2 of 2: lipoyl synthase (EC 2.8.1.8). Genes: lipA (IV41_GL001166, A0A0R2H1J0)
  [[Fe-S] cluster scaffold protein carrying a second [4Fe-4S](2+) cluster] + N(6)-octanoyl-L-lysyl-[protein] + 2 oxidized [2Fe-2S]-[ferredoxin] + 2 S-adenosyl-L-methionine + 4 H(+) = [[Fe-S] cluster scaffold protein] + N(6)-[(R)-dihydrolipoyl]-L-lysyl-[protein] + 4 Fe(3+) + 2 hydrogen sulfide + 2 5'-deoxyadenosine + 2 L-methionine + 2 reduced [2Fe-2S]-[ferredoxin] [RHEA:16585]
